# Protein translocation > chloroplast > thylakoid membrane Tat translocation system

Organism: Lolium perenne
Source: MapMan bin assignment (PLAZA 5.0)

Protein translocation > chloroplast > thylakoid membrane Tat translocation system > component cpTatC (1):
V3.Lp_chr2_0G20310

Protein translocation > chloroplast > thylakoid membrane Tat translocation system > component HCF106 (1):
- V3.Lp_chr7_0.1G8634

Identifier: 23.1.6
Parent bin: Protein translocation > chloroplast
Child terms with annotated genes: Protein translocation > chloroplast > thylakoid membrane Tat translocation system > component cpTatC (1); Protein translocation > chloroplast > thylakoid membrane Tat translocation system > component HCF106 (1)
